One subsystem of EMBL GEMs Roseovarius tolerans DSM 11457, a genome-scale metabolic model of Roseovarius tolerans DSM 11457: 6 reactions and 7 genes.
The model file names no subsystems; reactions are grouped by the subsystem or pathway that their identifiers have in BiGG, VMH, KEGG or MetaCyc, so a group may be only a fragment of its pathway.

1. Allantoinase, EC 3.5.2.5
   Allantoin + H2O => Allantoate + H+  (cytosol)
   Genes: WP_074785097.1

2. L-glutamate ferredoxin oxidoreductase, EC 1.4.7.1
   2-Oxoglutarate + L-Glutamine + 2 H+ + 2 Reduced ferredoxin => 2 L-Glutamate + 2 Oxidized ferredoxin  (cytosol)
   Genes: WP_074785201.1

3. GLYCL 2, EC 2.1.2.10
   CO2 + 5,10-Methylenetetrahydrofolate + Nicotinamide adenine dinucleotide - reduced + Ammonium => Glycine + Nicotinamide adenine dinucleotide + 5,6,7,8-Tetrahydrofolate  (cytosol)
   Genes: WP_074785238.1 or WP_074785597.1 or WP_074787255.1

4. Carboxylic acid dissociation
   CO2 + H2O <=> Carbonic acid  (cytosol)
   Genes: WP_074785473.1

5. Nitrate reductase (Menaquinol-8) (periplasm), EC 1.7.99.4
   Menaquinol 8 [cytosol] + Nitrate [periplasm] => Menaquinone 8 [cytosol] + H2O [periplasm] + Nitrite [periplasm]

6. Ureidoglycolate hydrolase, EC 3.5.3.19
   2 H+ + H2O + (-)-Ureidoglycolate => CO2 + Glyoxylate + 2 Ammonium  (cytosol)
   Genes: WP_074785096.1

Genes: WP_074785097.1, WP_074785201.1, WP_074785238.1, WP_074785597.1, WP_074787255.1, WP_074785473.1, WP_074785096.1

Subsystem: Nitrogen metabolism